Glyoxylate cycle in Sphingomonas changnyeongensis

Class: Carbohydrate metabolism. Proteins placed by automatic annotation (unreviewed entries).

Sub-pathway: (S)-malate from isocitrate
Step 2 of 2: malate synthase (EC 2.3.3.9). Genes: glcB (GVO57_10055, A0A7Z2NWG2)
  glyoxylate + acetyl-CoA + H2O = (S)-malate + CoA + H(+) [RHEA:18181]
